Pathogenic Escherichia coli infection - Dipodomys spectabilis (banner-tailed kangaroo rat)
KEGG pathway dsp05130
Organism: Dipodomys spectabilis (banner-tailed kangaroo rat) (Eukaryotes > Animals > Mammals > Rodents)
Derived from the reference map by orthology, which does not show that the pathway is active here.
Class: Human Diseases > Infectious disease: bacterial

Enteropathogenic E. coli (EPEC) and enterohemorrhagic E. coli (EHEC) are closely related pathogenic strains of Escherichia coli. The hallmark of EPEC/EHEC infections is induction of attaching and effacing (A/E) lesions that damage intestinal epithelial cells. The capacity to form A/E lesions is encoded mainly by the locus of enterocyte effacement (LEE) pathogenicity island. Tir, Map, EspF, EspG are known LEE-encoded effector proteins secreted via the type III secretion system, which is also LEE-encoded, into the host cell. EPEC and EHEC Tir's link the extracellular bacterium to the cell cytoskeleton. Map and EspF are involved in mitochondrion membrane permeabilization. EspG interacts with tubulins and stimulates microtubule destabilization. LEE-encoded adhesin or intimin (Eae) is exported via the general secretory pathway to the periplasm, where it is inserted into the outer membrane. In addition to Tir, two potential host cell-carried intimin receptors, beta1 integrin (ITGB1) and nucleolin (NCL), have so far been identified. The distinguishing feature of EHEC is the elaboration of Shiga-like toxin (Stx). Stx cleaves ribosomal RNA, thereby disrupting protein synthesis and killing the intoxicated epithelial or endothelial cells.

[Interactions and regulation (reference wiring, genes placed by orthology)]
- Src activates 122109328 [FCGR2A] by phosphorylation.
- 122109328 [FCGR2A] indirectly activates Rac1.
- Rac1 activates the complex of Wasf1/Wasf2/Wasf3 + Abi1 + Nckap1/Nckap1l + Cyfip1/122125028 [CYFIP] + Brk1/122125024 [C3ORF10].
- Cyth1 group (Cyth1, Cyth3, Cyth4, Cyth2) activates Arf6.
- Arf6 activates Arf1/Arl17a/122120604 [ARF1_2].
- Arf1/Arl17a/122120604 [ARF1_2] activates the complex of Wasf1/Wasf2/Wasf3 + Abi1 + Nckap1/Nckap1l + Cyfip1/122125028 [CYFIP] + Brk1/122125024 [C3ORF10].
- Arhgef1 activates Rhoa/122115017 [RHOA] and Cdc42/122119115 [CDC42].
- Cdc42/122119115 [CDC42] indirectly activates Actg1/Actb.
- Rhoa/122115017 [RHOA] indirectly activates Actg1/Actb.
- Wasf1/Wasf2/Wasf3 activates Actr2 group (Actr2, Actr3b, Actr3, Arpc5, Arpc5l, Arpc4, Arpc3, Arpc1b, Arpc1a, Arpc2, 122115033 [ARPC2], 122124266 [ARPC2]).
- Actr2 group activates Actg1/Actb.
- Myo1h group (Myo1h, Myo1c, Myo1e, Myo1b, Myo1d, Myo1f, Myo1a, Myo1g, Myo5b, Myo5a, Myo5c, Myo6, Myo10, Myh10, Myh9, Myh11, Myh14) binds Actg1/Actb.
- Rac1 activates Wasf2.
- Wasf2 activates Actr2 group.
- F2 activates Lpar1 group (Lpar1, Lpar2, Lpar4, Lpar5, F2r).
- Lpar1 group activates Gna12/Gna13.
- Gna12/Gna13 activates Arhgef1/Arhgef11/Arhgef12.
- Arhgef1/Arhgef11/Arhgef12 activates Rhoa/122115017 [RHOA].
- Rhoa/122115017 [RHOA] activates Rock1/Rock2.
- 1-Acyl-sn-glycerol 3-phosphate activates Lpar1 group.
- Nherf1 activates Ezr.
- Ezr indirectly activates Rhoa/122115017 [RHOA].
- Tuba8 group (Tuba8, Tuba1b, Tuba1c, Tuba4a, 122095975 [TUBA], 122095976 [TUBA], 122106173 [TUBA], 122107361 [TUBA], 122113137 [TUBA]) inhibits Arhgef2.
- Arhgef2 activates Rhoa/122115017 [RHOA].
- Cdc42/122119115 [CDC42] activates Wasl.
- Wasl activates Actr2 group.
- Tubb4b group (Tubb4b, Tubb2a, Tubb6, Tubb, Tubb4a, Tubb1, Tubb3, 122095233 [TUBB], 122096962 [TUBB], 122097259 [TUBB], 122099599 [TUBB], 122100153 [TUBB], 122100529 [TUBB], 122101130 [TUBB], 122102987 [TUBB], 122103043 [TUBB], 122103060 [TUBB], 122103096 [TUBB], 122107163 [TUBB], 122108391 [TUBB], 122108734 [TUBB], 122116339 [TUBB], 122116342 [TUBB], 122121084 [TUBB], 122121153 [TUBB], 122121914 [TUBB], 122124845 [TUBB], 122124905 [TUBB], 122125926 [TUBB], 122126428 [TUBB], 122126974 [TUBB], 122127587 [TUBB], 122128004 [TUBB], 122128109 [TUBB]) inhibits Arhgef2.
- Il1b activates Il1r1.
- Il1r1 activates the complex of Myd88 + Tirap.
- Ptpn11 inhibits Traf6.
- Traf6 activates the complex of Tab1/Tab2/Tab3 + Map3k7.
- The complex of Tab1/Tab2/Tab3 + Map3k7 activates the complex of Ikbkb + Chuk + Ikbkg by phosphorylation.
- The complex of Tab1/Tab2/Tab3 + Map3k7 indirectly activates Mapk1/Mapk3, Mapk10/Mapk9/Mapk8 and Mapk13/Mapk14/Mapk12.
- The complex of Ikbkb + Chuk + Ikbkg phosphorylates Nfkbia/Nfkbib.
- Nfkbia/Nfkbib dissociates from the complex of Rela + Nfkb1.
- The complex of Rela + Nfkb1 induces expression of Tnf, Il1b, 122112101 [IL6]/122112102 [IL6]/122112217 [IL6] and Cxcl8.
- Mapk10/Mapk9/Mapk8 activates Fos/Jun by phosphorylation.
- Fos/Jun induces expression of Tnf, Il1b, 122112101 [IL6]/122112102 [IL6]/122112217 [IL6] and Cxcl8.
- Mapk1/Mapk3 activates Fos/Jun by phosphorylation.
- Mapk13/Mapk14/Mapk12 activates Fos/Jun by phosphorylation.
- Nck1/Nck2 activates Wipf2/Wipf3/Wipf1.
- Wipf2/Wipf3/Wipf1 activates Wasl.
- Lipopolysaccharide activates Tlr4.
- Tlr4 activates the complex of Myd88 + Tirap.
- Tlr5 activates Myd88.
- Myd88 activates Irak1/Irak4.
- Irak1/Irak4 activates Traf6.
- Rps3 activates Rela.
- Tnf activates Tnfrsf1a.
- Tnfrsf1a activates Tradd and the complex of Fadd + Tradd.
- Tradd activates Traf2.
- Traf2 activates Ripk1.
- Ripk1 activates the complex of Tab1/Tab2/Tab3 + Map3k7.
- The complex of Fadd + Tradd activates Casp8.
- Casp8 activates Casp3 and Casp7.
- Tnfsf10 activates 122123517 [TNFRSF10A_B].
- 122123517 [TNFRSF10A_B] activates Fadd.
- Fadd activates Casp8.
- Faslg activates Fas.
- Fas activates Fadd.
- Tmbim6 inhibits Bak1 and Bax.
- Bax indirectly activates 122110854 [CYC] group (122110854 [CYC], 122112201 [CYC], 122115021 [CYC], 122116980 [CYC], 122117286 [CYC], 122124195 [CYC]).
- 122110854 [CYC] group activates Casp9.
- Casp9 activates Casp3 and Casp7.
- Bak1 indirectly activates 122110854 [CYC] group.
- Naip activates 122110617 [NLRP4].
- 122110617 [NLRP4] activates the complex of 122096240 [PYCARD] + 122104170 [CASP1].
- Nlrp3 activates the complex of 122096240 [PYCARD] + 122104170 [CASP1].
- 122104170 [CASP1] activates Il18 and Il1b.

[Genes]
- F2 (122104962): prothrombin [K01313; EC 3.4.21.5]
- 122104170: caspase-1-like isoform X1 [K01370; EC 3.4.22.36]
- Bax (122125840): apoptosis regulator BAX [K02159]
- Casp3 (122126104): caspase-3 isoform X1 [K02187; EC 3.4.22.56]
- Fadd (122099877): FAS-associated death domain protein [K02373]
- Nfkb1 (122127164): nuclear factor NF-kappa-B p105 subunit isoform X1 [K02580]
- Nfkbib (122097420): NF-kappa-B inhibitor beta [K02581]
- Ripk1 (122108407): receptor-interacting serine/threonine-protein kinase 1 [K02861; EC 2.7.11.1]
- Rps3 (122114909): small subunit ribosomal protein S3e [K02985]
- Tnf (122111281): tumor necrosis factor isoform X1 [K03156]
- Tnfrsf1a (122102541): tumor necrosis factor receptor superfamily member 1A [K03158]
- Tradd (122126138): tumor necrosis factor receptor type 1-associated DEATH domain protein [K03171]
- Traf2 (122099715): TNF receptor-associated factor 2 [K03173; EC 2.3.2.27]
- Traf6 (122117775): TNF receptor-associated factor 6 isoform X1 [K03175; EC 2.3.2.27]
- F2r (122117244): proteinase-activated receptor 1 [K03914]
- Lpar4 (122097683): lysophosphatidic acid receptor 4 [K04275]
- Lpar1 (122121485): lysophosphatidic acid receptor 1 [K04289]
- Lpar2 (122100828): lysophosphatidic acid receptor 2 [K04291]
- Gna12 (122113573): guanine nucleotide-binding protein subunit alpha-12 [K04346]
- Mapk1 (122095844): mitogen-activated protein kinase 1 [K04371; EC 2.7.11.24]
- Mapk3 (122096287): mitogen-activated protein kinase 3 [K04371; EC 2.7.11.24]
- Fos (122118881): proto-oncogene c-Fos [K04379]
- Il1r1 (122121295): interleukin-1 receptor type 1 [K04386]
- Faslg (122103807): tumor necrosis factor ligand superfamily member 6 [K04389]
- Fas (122116005): tumor necrosis factor receptor superfamily member 6 [K04390]
- Rac1 (122113510): ras-related C3 botulinum toxin substrate 1 isoform X1 [K04392]
- Cdc42 (122115178): cell division control protein 42 homolog [K04393]
- 122119115: cell division control protein 42 homolog [K04393]
- Casp7 (122115995): caspase-7 isoform X1 [K04397; EC 3.4.22.60]
- Casp8 (122096450): caspase-8 [K04398; EC 3.4.22.61]
- Casp9 (122099125): caspase-9 [K04399; EC 3.4.22.62]
- Tab1 (122123572): TGF-beta-activated kinase 1 and MAP3K7-binding protein 1 [K04403]
- Tab2 (122102982): TGF-beta-activated kinase 1 and MAP3K7-binding protein 2 [K04404]
- Pak1 (122115583): serine/threonine-protein kinase PAK 1 [K04409; EC 2.7.11.1]
- Pak2 (122097055): serine/threonine-protein kinase PAK 2 [K04410; EC 2.7.11.1]
- Map3k7 (122107728): mitogen-activated protein kinase kinase kinase 7 isoform X1 [K04427; EC 2.7.11.25]
- Mapk10 (122097824): mitogen-activated protein kinase 10 isoform X1 [K04440; EC 2.7.11.24]
- Mapk9 (122115378): mitogen-activated protein kinase 9 isoform X1 [K04440; EC 2.7.11.24]
- Mapk8 (122116492): mitogen-activated protein kinase 8 isoform X1 [K04440; EC 2.7.11.24]
- Mapk13 (122111502): mitogen-activated protein kinase 13 [K04441; EC 2.7.11.24]
- Mapk14 (122111503): mitogen-activated protein kinase 14 isoform X1 [K04441; EC 2.7.11.24]
- Mapk12 (122123649): mitogen-activated protein kinase 12 isoform X1 [K04441; EC 2.7.11.24]
- Jun (122108943): transcription factor AP-1 [K04448]
- Chuk (122115917): inhibitor of nuclear factor kappa-B kinase subunit alpha isoform X1 [K04467; EC 2.7.11.10]
- Rhoa (122095683): transforming protein RhoA [K04513]
- 122115017: transforming protein RhoA-like [K04513]
- Rock1 (122104238): rho-associated protein kinase 1 [K04514; EC 2.7.11.39]
- Il1b (122100606): interleukin-1 beta [K04519]
- Gna13 (122128327): guanine nucleotide-binding protein subunit alpha-13 [K04639]
- Tnfsf10 (122107277): tumor necrosis factor ligand superfamily member 10 [K04721]
- 122123517: tumor necrosis factor receptor superfamily member 10B-like [K04722]
- Myd88 (122096770): myeloid differentiation primary response protein MyD88 [K04729]
- Irak1 (122097062): interleukin-1 receptor-associated kinase 1 [K04730; EC 2.7.11.1]
- Irak4 (122106144): interleukin-1 receptor-associated kinase 4 [K04733; EC 2.7.11.1]
- Nfkbia (122106511): NF-kappa-B inhibitor alpha [K04734]
- Rela (122105094): transcription factor p65 isoform X1 [K04735]
- Tirap (122104201): toll-interleukin 1 receptor (TIR) domain-containing adaptor protein [K05403]
- 122112101: interleukin 6 [K05405]
- 122112102: interleukin 6 [K05405]
- 122112217: interleukin 6 [K05405]
- Il18 (122110254): interleukin 18 [K05482]
- Baiap2 (122099362): brain-specific angiogenesis inhibitor 1-associated protein 2 isoform X1 [K05627]
- Actg1 (122099409): actin, cytoplasmic 2 [K05692]
- Actb (122113601): actin, cytoplasmic 1 [K05692]
- Tjp1 (122123949): tight junction protein ZO-1 isoform X1 [K05701]
- Fyn (122108458): tyrosine-protein kinase Fyn isoform X1 [K05703; EC 2.7.10.2]
- Src (122120491): proto-oncogene tyrosine-protein kinase Src [K05704; EC 2.7.10.2]
- Itgb1 (122112991): integrin beta-1 [K05719]
- Pak3 (122116371): serine/threonine-protein kinase PAK 3 isoform X1 [K05733; EC 2.7.11.1]
- Wasf2 (122115165): wiskott-Aldrich syndrome protein family member 2 [K05748]
- Cyfip1 (122122976): cytoplasmic FMR1-interacting protein 1 isoform X1 [K05749]
- 122125028: cytoplasmic FMR1-interacting protein 2 [K05749]
- Nckap1 (122114972): nck-associated protein 1 isoform X1 [K05750]
- Nckap1l (122124083): nck-associated protein 1-like [K05750]
- Brk1 (122108177): protein BRICK1 [K05752]
- 122125024: protein BRICK1-like [K05752]
- Wasf1 (122118547): wiskott-Aldrich syndrome protein family member 1 isoform X1 [K05753]
- Arpc5 (122103730): actin-related protein 2/3 complex subunit 5 [K05754]
- Arpc5l (122107112): actin-related protein 2/3 complex subunit 5-like protein isoform X1 [K05754]
- Arpc4 (122107833): actin-related protein 2/3 complex subunit 4 [K05755]
- Arpc3 (122098535): actin-related protein 2/3 complex subunit 3 [K05756]
- Arpc1b (122113650): actin-related protein 2/3 complex subunit 1B [K05757]
- Arpc1a (122113781): actin-related protein 2/3 complex subunit 1A [K05757]
- Arpc2 (122107398): actin-related protein 2/3 complex subunit 2 [K05758]
- 122115033: actin-related protein 2/3 complex subunit 2-like [K05758]
- 122124266: actin-related protein 2/3 complex subunit 2-like [K05758]
- Wasf3 (122112858): wiskott-Aldrich syndrome protein family member 3 isoform X1 [K06083]
- Cldn18 (122095300): LOW QUALITY PROTEIN: claudin-18 [K06087]
- Cldn5 (122095909): claudin-5 [K06087]
- Cldn16 (122098163): claudin-16 isoform X1 [K06087]
- Cldn1 (122099202): claudin-1 [K06087]
- Cldn7 (122100408): claudin-7 [K06087]
- Cldn8 (122105691): claudin-8 [K06087]
- Cldn17 (122105695): claudin-17 [K06087]
- Cldn11 (122107236): claudin-11 [K06087]
- Cldn19 (122107803): claudin-19 [K06087]
- Cldn10 (122110173): claudin-10 isoform X1 [K06087]
- Cldn25 (122110218): putative claudin-25 [K06087]
- Cldn12 (122111831): claudin-12 [K06087]
- Cldn15 (122113535): claudin-15 [K06087]
- Cldn14 (122114279): claudin-14 [K06087]
- Cldn4 (122114835): claudin-4 [K06087]
- Cldn3 (122114878): claudin-3 [K06087]
- 122115544: claudin-34-like [K06087]
- 122115547: claudin-34-like [K06087]
- Cldn2 (122116373): claudin-2 [K06087]
- Cldn9 (122123832): claudin-9 [K06087]
- Cldn6 (122123872): claudin-6 [K06087]
- Cldn22 (122125415): claudin-22 [K06087]
- Cldn23 (122127017): claudin-23 [K06087]
- Cldn24 (122127100): putative claudin-24 [K06087]
- Cldn20 (122127551): claudin-20 [K06087]
- Ocln (122117361): occludin [K06088]
- Hcls1 (122097113): hematopoietic lineage cell-specific protein [K06106]
- Cttn (122099879): src substrate cortactin isoform X1 [K06106]
- 122109328: low affinity immunoglobulin gamma Fc region receptor III-like isoform X1 [K06472]
- Abl1 (122108952): tyrosine-protein kinase ABL1 isoform X1 [K06619; EC 2.7.10.2]
- Ikbkb (122107663): inhibitor of nuclear factor kappa-B kinase subunit beta isoform X1 [K07209; EC 2.7.11.10]
- Ikbkg (122097005): NF-kappa-B essential modulator isoform X1 [K07210]
- Ptpn11 (122098592): tyrosine-protein phosphatase non-receptor type 11 isoform X1 [K07293; EC 3.1.3.48]
- Nck1 (122099865): cytoplasmic protein NCK1 isoform X1 [K07365]
- 122095975: tubulin alpha-3 chain [K07374]
- 122095976: tubulin alpha-3 chain-like [K07374]
- Tuba8 (122101672): LOW QUALITY PROTEIN: tubulin alpha-8 chain [K07374]
- Tuba1b (122106151): tubulin alpha-1B chain [K07374]
- 122106173: tubulin alpha-1A chain [K07374]
- Tuba1c (122106264): tubulin alpha-1C chain [K07374]
- 122107361: tubulin alpha-1B chain-like isoform X1 [K07374]
- Tuba4a (122107474): tubulin alpha-4A chain [K07374]
- 122113137: tubulin alpha chain-like 3 [K07374]
- 122095233: tubulin beta chain-like [K07375]
- 122096962: tubulin beta chain-like isoform X1 [K07375]
- 122097259: tubulin beta chain-like [K07375]
- 122099599: tubulin beta chain-like isoform X1 [K07375]
- 122100153: tubulin beta chain-like isoform X1 [K07375]
- 122100529: tubulin beta chain-like isoform X1 [K07375]
- 122101130: tubulin beta chain-like isoform X1 [K07375]
- Tubb4b (122102548): tubulin beta-4B chain [K07375]
- 122102987: tubulin beta chain-like [K07375]
- 122103043: tubulin beta chain-like isoform X1 [K07375]
- 122103060: tubulin beta chain-like isoform X1 [K07375]
- 122103096: tubulin beta chain-like isoform X1 [K07375]
- 122107163: tubulin beta chain-like isoform X1 [K07375]
- Tubb2a (122108390): tubulin beta-2A chain [K07375]
- 122108391: tubulin beta-2B chain [K07375]
- 122108734: tubulin beta chain-like isoform X1 [K07375]
- Tubb6 (122110948): tubulin beta-6 chain [K07375]
- Tubb (122111310): tubulin beta chain [K07375]
- 122116339: tubulin beta chain-like isoform X1 [K07375]
- 122116342: tubulin beta chain-like isoform X1 [K07375]
- 122121084: tubulin beta chain-like [K07375]
- 122121153: tubulin beta chain-like [K07375]
- 122121914: tubulin beta chain-like [K07375]
- Tubb4a (122122727): tubulin beta-4A chain [K07375]
- Tubb1 (122124602): tubulin beta-1 chain [K07375]
- 122124845: tubulin beta chain-like isoform X1 [K07375]
- 122124905: tubulin beta chain-like [K07375]
- 122125926: tubulin beta chain-like isoform X1 [K07375]
- 122126428: tubulin beta chain-like [K07375]
- 122126974: tubulin beta chain-like isoform X1 [K07375]
- 122127587: tubulin beta chain-like isoform X1 [K07375]
- Tubb3 (122127945): tubulin beta-3 chain [K07375]
- 122128004: tubulin beta chain-like isoform X1 [K07375]
- 122128109: tubulin beta chain-like isoform X1 [K07375]
- Arhgef12 (122110410): rho guanine nucleotide exchange factor 12 isoform X1 [K07532]
- 122098061: ras-related protein Rab-12-like [K07874]
- 122108632: LOW QUALITY PROTEIN: ras-related protein Rab-1A-like [K07874]
- Rab1a (122117426): ras-related protein Rab-1A [K07874]
- Arf1 (122098931): ADP-ribosylation factor 1 [K07937]
- Arl17a (122103291): ADP-ribosylation factor-like 17-like isoform X1 [K07937]
- 122120604: ADP-ribosylation factor 1-like [K07937]
- Arf6 (122106461): ADP-ribosylation factor 6 [K07941]
- Ezr (122127539): ezrin isoform X1 [K08007]
- Lpar5 (122101959): lysophosphatidic acid receptor 5 [K08390]
- 122110854: cytochrome c [K08738]
- 122112201: cytochrome c [K08738]
- 122115021: cytochrome c [K08738]
- 122116980: cytochrome c [K08738]
- 122117286: cytochrome c [K08738]
- 122124195: cytochrome c [K08738]
- Cxcl8 (122106900): interleukin-8 [K10030]
- Tlr4 (122107098): toll-like receptor 4 isoform X1 [K10160]
- Tlr5 (122109447): toll-like receptor 5 [K10168]
- Myh10 (122100399): myosin-10 [K10352]
- Myh9 (122119137): myosin-9 [K10352]
- Myh11 (122123759): myosin-11 isoform X1 [K10352]
- Myh14 (122125607): LOW QUALITY PROTEIN: myosin-14 [K10352]
- Myo1h (122099015): unconventional myosin-Ih [K10356]
- Myo1c (122100887): unconventional myosin-Ic isoform X1 [K10356]
- Myo1e (122114518): unconventional myosin-Ie [K10356]
- Myo1b (122114991): unconventional myosin-Ib isoform X1 [K10356]
- Myo1d (122119160): unconventional myosin-Id [K10356]
- Myo1f (122119783): LOW QUALITY PROTEIN: unconventional myosin-If [K10356]
- Myo1a (122124115): unconventional myosin-Ia [K10356]
- Myo1g (122128057): unconventional myosin-Ig [K10356]
- Myo5b (122104305): unconventional myosin-Vb [K10357]
- Myo5a (122114347): unconventional myosin-Va isoform X1 [K10357]
- Myo5c (122114490): LOW QUALITY PROTEIN: unconventional myosin-Vc [K10357]
- Myo6 (122113948): unconventional myosin-VI isoform X1 [K10358]
- Nucleolin (122107350): nucleolin isoform X1 [K11294]
- Arhgef1 (122097417): rho guanine nucleotide exchange factor 1 isoform X1 [K12330]
- Arhgef11 (122109366): rho guanine nucleotide exchange factor 11 isoform X1 [K12331]
- Myo10 (122120989): unconventional myosin-X isoform X1 [K12559]
- Arhgef2 (122109311): Rho guanine nucleotide exchange factor 2 [K12791]
- Tab3 (122118593): TAK1-binding protein 3 [K12793]
- 122096240: apoptosis-associated speck-like protein containing a CARD [K12799]
- Nlrp3 (122098963): NACHT, LRR and PYD domains-containing protein 3 [K12800]
- Naip (122117360): baculoviral IAP repeat-containing protein 1 [K12807]
- Nherf1 (122094972): Na(+)/H(+) exchange regulatory cofactor NHE-RF1 isoform X1 [K13365]
- Sec24a (122115381): protein transport protein SEC24 [K14007]
- Sec24c (122116515): protein transport protein SEC24 [K14007]
- Sec24d (122123181): protein transport protein SEC24 [K14007]
- Sec24b (122127134): protein transport protein SEC24 [K14007]
- Bak1 (122111128): bcl-2 homologous antagonist/killer isoform X1 [K14021]
- Actr2 (122117437): actin-related protein 2 [K17260]
- Rock2 (122108760): rho-associated protein kinase 2 [K17388; EC 2.7.11.39]
- Cyth1 (122096598): cytohesin-1 [K18441]
- Cyth3 (122113599): cytohesin-3 [K18441]
- Cyth4 (122119293): cytohesin-4 [K18441]
- Cyth2 (122125868): cytohesin-2 [K18441]
- Actr3b (122105979): actin-related protein 3B isoform X1 [K18584]
- Actr3 (122112319): actin-related protein 3 [K18584]
- Wipf2 (122102058): WAS/WASL-interacting protein family member 2 isoform X1 [K19475]
- Wipf3 (122112149): LOW QUALITY PROTEIN: WAS/WASL-interacting protein family member 3 [K19475]
- Wipf1 (122120049): WAS/WASL-interacting protein family member 1 [K19475]
- Nck2 (122121340): cytoplasmic protein NCK2 [K19862]
- Baiap2l1 (122113799): BAI1-associated protein 2-like protein 1 [K20127]
- Tmed10 (122118660): p24 family protein delta-1 [K20352]
- Tmbim6 (122106159): Bax inhibitor 1 [K21889]
- 122110617: NACHT, LRR and PYD domains-containing protein 4 [K22265]
- Wasl (122121770): neural Wiskott-Aldrich syndrome protein [K23612]
- Abi1 (122113260): abl interactor 1 [K23649]
